Fatty Acid Degradation in Glycomyces harbinensis CGMCC 4 3516
Subsystem of EMBL GEMs Glycomyces harbinensis CGMCC 4 3516, a genome-scale metabolic model of Glycomyces harbinensis CGMCC 4 3516. It holds 3 reactions and 5 genes.
The model file names no subsystems; reactions are grouped by the subsystem or pathway that their identifiers have in BiGG, VMH, KEGG or MetaCyc, so a group may be only a fragment of its pathway.

1. Acyl-CoA dehydrogenase (butanoyl-CoA) (ACOAD1), EC 1.3.99.2
   Crotonoyl-CoA + H+ + NADH => Butanoyl-CoA + NAD+  (cytosol)
   Genes: WP_091027415.1 or WP_091031996.1 or WP_091037289.1

2. Acyl-CoA dehydrogenase (hexanoyl-CoA) (ACOAD2), EC 1.3.1.44
   H+ + Trans-Hex-2-enoyl-CoA + NADH => Hexanoyl-CoA (n-C6:0CoA) + NAD+  (cytosol)
   Genes: WP_091031996.1

3. Fatty acid  CoA ligase  tetradecanoate (FACOAL140)
   ATP + CoA + Tetradecanoate (n-C14:0) => AMP + Diphosphate + Tetradecanoyl-CoA (n-C14:0CoA)  (cytosol)
   Genes: WP_091039423.1 or WP_091039543.1